SNARE complex machinery in exocytosis
Organism: Sus scrofa. WikiPathways WP5621.
This pathway was inferred from Homo sapiens pathway WP5621.gpml (WP5621_r142494) with a 86.0% conversion rate.

This is a mechanistic pathway for SNARE (Soluble N-ethylmaleimide-sensitive factor Attachment protein Receptor) complex and its interactors  in exocytosis.

How the pathway is wired:
- GDI1 [Pre-synapse] inhibits GTP:RAB3A complex (PMID 8349690)
- GTP:RAB3A complex binds RPH3A (PMID 8384302)
- GTP:RAB3A complex binds RIMS1 (PMID 31679900)
- RPH3A binds Ca2+ (PMID 10559882)
- Ca2+ binds SYT1 [synaptic vesicle] (Essential for fast exocytosis; PMID 11242035)
- Synaptic vesicle is covalently bonded to GTP:RAB3A complex (inhibited by GDI1 [Pre-synapse]; PMID 8349690)
- SYP [Pre-synapse] binds VAMP2 [synaptic vesicle] (anchor the VAMP2 close to the target membrane; PMID 26333660)
- VAMP2 [synaptic vesicle] binds SNAP25 [Pre-synapse]
- VAMP2 [synaptic vesicle] binds STX1B [Pre-synapse] (bound by CPLX1 [Pre-synapse]; inhibited by STXBP5 [Pre-synapse] (itself inhibited by NSF:NAPA complex), STXBP6 [Pre-synapse]; stimulated by MUNC13-1 [Pre-synapse]; PMID 11832227, 12782620, 31679900, 12145319)
- STXBP1 [Pre-synapse] -> MUNC18-1 [Pre-synapse] (transcription/translation)
- UNC13A [Pre-synapse] -> MUNC13-1 [Pre-synapse] (transcription/translation)
- MUNC13-1 [Pre-synapse] binds RIMS1 [Pre-synapse] (PMID 21241895, 11343654)
- RIMS1 [Pre-synapse] binds CACNA1B:CACNA1A complex (tether calcium channels to active zone; PMID 21241895)
- RAB3A [Pre-synapse] binds RIMS1 [Pre-synapse] (PMID 21241895)

Members (18): NSF, GDI1, STXBP1, UNC13A, SNAP25, RIMS1, RAB3A, CACNA1B, SYT1, SYP, STXBP5, STX1B, CPLX1, STXBP6, VAMP2, RPH3A, NAPA, CACNA1A

Compounds: GTP (CHEBI:37565), Ca2+ (CHEBI:29108)

Diagram labels: Ca+ influx; Pre-synapse; N- and P/Q-type Ca2+ channels
Notes on components:
- RAB3A: Most abundant isoform
- VAMP2: VAMP1 is dominant in spinal cord, VAMP2 is more expressed in brain neurons.
Literature for components:
- STXBP6: PMID 12145319
References:
- Shirataki H et al. (1993) Rabphilin-3A, a putative target protein for smg p25A/rab3A p25 small GTP-binding protein related to synaptotagmin. Mol Cell Biol. PMID 8384302
- Chen X et al. (2002) Three-dimensional structure of the complexin/SNARE complex. Neuron. PMID 11832227
- Betz A et al. (2001) Functional interaction of the active zone proteins Munc13-1 and RIM1 in synaptic vesicle priming. Neuron. PMID 11343654
- Scales SJ et al. (2002) Amisyn, a novel syntaxin-binding protein that may regulate SNARE complex assembly. J Biol Chem. PMID 12145319
- Lee S et al. (2020) Munc18-1 induces conformational changes of syntaxin-1 in multiple intermediates for SNARE assembly. Sci Rep. PMID 32669573
- Kaeser PS et al. (2011) RIM proteins tether Ca2+ channels to presynaptic active zones via a direct PDZ-domain interaction. Cell. PMID 21241895
- Ubach J et al. (1999) Structure of the Janus-faced C2B domain of rabphilin. Nat Cell Biol. PMID 10559882
- Tijerina X et al. (2025) CpoS-Inc interactions facilitate host cell modulation during Chlamydia trachomatis infection. Infect Immun. PMID 41251378.
- Persoon CM et al. (2019) The RAB3-RIM Pathway Is Essential for the Release of Neuromodulators. Neuron. PMID 31679900
- Adams DJ et al. (2015) Architecture of the Synaptophysin/Synaptobrevin Complex: Structural Evidence for an Entropic Clustering Function at the Synapse. Sci Rep. PMID 26333660
- Hatsuzawa K et al. (2003) The R-SNARE motif of tomosyn forms SNARE core complexes with syntaxin 1 and SNAP-25 and down-regulates exocytosis. J Biol Chem. PMID 12782620
- Ullrich O et al. (1993) Rab GDP dissociation inhibitor as a general regulator for the membrane association of rab proteins. J Biol Chem. PMID 8349690
- Fernández-Chacón R et al. (2001) Synaptotagmin I functions as a calcium regulator of release probability. Nature. PMID 11242035
- Dulubova I et al. (1999) A conformational switch in syntaxin during exocytosis: role of munc18. EMBO J. PMID 10449403